Organism: Carica papaya
Source: PlantRegMap
Method: promoter motif matches that lie in conserved elements or pass the FunTFBS conservation filter

Targets with a functional binding site (FunTFBS) (10):
evm.TU.supercontig_10.231, evm.TU.supercontig_736.1, evm.TU.supercontig_216.15, evm.TU.supercontig_176.32, evm.TU.supercontig_43.58, evm.TU.supercontig_89.75, evm.TU.supercontig_18.219, evm.TU.supercontig_117.10, evm.TU.supercontig_51.133, evm.TU.supercontig_245.17

Targets with a motif in a conserved element (44):
evm.TU.supercontig_0.196, evm.TU.supercontig_1.279, evm.TU.supercontig_1.356, evm.TU.supercontig_10.266, evm.TU.supercontig_10.267, evm.TU.supercontig_1026.1, evm.TU.supercontig_104.56, evm.TU.supercontig_1061.1, evm.TU.supercontig_1066.1, evm.TU.supercontig_1092.1, evm.TU.supercontig_11.63, evm.TU.supercontig_114.54, evm.TU.supercontig_117.91, evm.TU.supercontig_123.13, evm.TU.supercontig_130.56, evm.TU.supercontig_130.57, evm.TU.supercontig_132.32, evm.TU.supercontig_142.33, evm.TU.supercontig_2.263, evm.TU.supercontig_211.15, evm.TU.supercontig_250.7, evm.TU.supercontig_26.29, evm.TU.supercontig_27.243, evm.TU.supercontig_27.77, evm.TU.supercontig_3.224,
evm.TU.supercontig_3.232, evm.TU.supercontig_33.43, evm.TU.supercontig_37.137, evm.TU.supercontig_37.190, evm.TU.supercontig_41.20, evm.TU.supercontig_46.113, evm.TU.supercontig_479.2, evm.TU.supercontig_49.152, evm.TU.supercontig_50.64, evm.TU.supercontig_51.46, evm.TU.supercontig_530.1, evm.TU.supercontig_59.118, evm.TU.supercontig_7.113, evm.TU.supercontig_75.125, evm.TU.supercontig_75.126, evm.TU.supercontig_84.75, evm.TU.supercontig_85.104, evm.TU.supercontig_9.120, evm.TU.supercontig_98.26

Regulon: evm.TU.supercontig_2461.1 targets
